Tetrahydrofolate interconversion in Mycobacterium senuense

Class: One-carbon metabolism. Proteins placed by automatic annotation (unreviewed entries).

Member: glycine hydroxymethyltransferase (EC 2.1.2.1). Genes: glyA1 (MSEN_22290, A0A7I9XKQ6)
  (6R)-5,10-methylene-5,6,7,8-tetrahydrofolate + glycine + H2O = (6S)-5,6,7,8-tetrahydrofolate + L-serine [RHEA:15481]
Member: methenyltetrahydrofolate cyclohydrolase (EC 3.5.4.9); methylenetetrahydrofolate dehydrogenase (NADP(+)) (EC 1.5.1.5). Genes: folD (MSEN_01100, A0A7I9XFT2)
  (6R)-5,10-methenyltetrahydrofolate + H2O = (6R)-10-formyltetrahydrofolate + H(+) [RHEA:23700]
  (6R)-5,10-methylene-5,6,7,8-tetrahydrofolate + NADP(+) = (6R)-5,10-methenyltetrahydrofolate + NADPH [RHEA:22812]
